Amino Acid Metabolism in Slackia heliotrinireducens DSM 20476
Subsystem of EMBL GEMs Slackia heliotrinireducens DSM 20476, a genome-scale metabolic model of Slackia heliotrinireducens DSM 20476. It holds 3 reactions and 4 genes.
The model file names no subsystems; reactions are grouped by the subsystem or pathway that their identifiers have in BiGG, VMH, KEGG or MetaCyc, so a group may be only a fragment of its pathway.

1. Ornithine transacetylase (ORNTAC), EC 2.3.1.35
   N2-Acetyl-L-ornithine + L-Glutamate <=> N-Acetyl-L-glutamate + Ornithine  (cytosol)
   Genes: WP_012797765.1 or WP_012799311.1

2. Phenylacetate-CoA ligase (hydroxyphenylacetate) (PACCOAL2), EC 6.2.1.-
   ATP + CoA + 4-Hydroxyphenylacetate => AMP + Diphosphate + 4 Hydroxyphenylacetyl CoA C29H42N7O18P3S  (cytosol)
   Genes: WP_012798466.1 or WP_012799842.1

3. Phenylacetate-CoA ligase (indoleacetate) (PACCOAL3)
   ATP + CoA + Indole 3 acetate => AMP + Diphosphate + S-2-(indol-3-yl)acetyl-CoA  (cytosol)
   Genes: WP_012798466.1 or WP_012799842.1